Pathway: D-Amino acid metabolism - Sphaerotilus microaerophilus
KEGG pathway smio00470
Organism: Sphaerotilus microaerophilus (Prokaryotes > Bacteria > Betaproteobacteria > Sphaerotilus)
Derived from the reference map by orthology, which does not show that the pathway is active here.
Class: Metabolism > Metabolism of other amino acids

## Reactions
  D-Arginine => 5-Guanidino-2-oxopentanoate. D-Arginine + Acceptor + H2O <=> 5-Guanidino-2-oxopentanoate + Ammonia + Reduced acceptor (R11018, EC 1.4.99.6). Catalysed by D-arginine dehydrogenase: dauA (CATMQ487_23460).
  D-Arginine => D-Ornithine. D-Arginine + H2O <=> D-Ornithine + Urea (R02458, EC 3.5.3.10). Catalysed by guanidinobutyrase / D-arginase: speB (CATMQ487_27720).
  D-Ornithine <=> 5-Amino-2-oxopentanoic acid. D-Ornithine + 2-Oxo acid <=> 5-Amino-2-oxopentanoic acid + D-Amino acid (R02459, EC 2.6.1.21). Catalysed by D-alanine transaminase: CATMQ487_03120.
  D-Arginine <=> 5-Guanidino-2-oxopentanoate. D-Arginine + 2-Oxo acid <=> 5-Guanidino-2-oxopentanoate + D-Amino acid (R02924, EC 2.6.1.21). Catalysed by D-alanine transaminase: CATMQ487_03120.
  L-Alanine <=> D-Alanine (R00401, EC 5.1.1.1). Catalysed by alanine racemase: dadX (CATMQ487_40720).
  D-Alanine <=> Pyruvate. D-Alanine + 2-Oxoglutarate <=> Pyruvate + D-Glutamate (R01148, EC 2.6.1.21). Catalysed by D-alanine transaminase: CATMQ487_03120.
  D-Alanine => D-Alanyl-D-alanine. ATP + 2 D-Alanine <=> ADP + Orthophosphate + D-Alanyl-D-alanine (R01150, EC 6.3.2.4). Catalysed by D-alanine-D-alanine ligase: ddl (CATMQ487_12010).
  D-Alanine <=> Pyruvate. D-Amino acid + Pyruvate <=> 2-Oxo acid + D-Alanine (R01344, EC 2.6.1.21). Catalysed by D-alanine transaminase: CATMQ487_03120.
  D-Glutamate => UDP-N-acetylmuramoyl-L-alanyl-D-glutamate. ATP + UDP-N-acetylmuramoyl-L-alanine + D-Glutamate <=> ADP + Orthophosphate + UDP-N-acetylmuramoyl-L-alanyl-D-glutamate (R02783, EC 6.3.2.9). Catalysed by UDP-N-acetylmuramoylalanine--D-glutamate ligase: murD (CATMQ487_11970).
  L-Glutamate <=> D-Glutamate (R00260, EC 5.1.1.3). Catalysed by glutamate racemase: murI (CATMQ487_24610).
  D-Phenylalanine => Phenylpyruvate. D-Phenylalanine + H2O + Quinone <=> Phenylpyruvate + Ammonia + Hydroquinone (R01374, EC 1.4.5.1). Catalysed by D-amino-acid dehydrogenase: CATMQ487_36760.
  D-Phenylalanine <=> Phenylpyruvate. D-Phenylalanine + 2-Oxoglutarate <=> Phenylpyruvate + D-Glutamate (R01582, EC 2.6.1.21). Catalysed by D-alanine transaminase: CATMQ487_03120.
  LL-2,6-Diaminoheptanedioate <=> meso-2,6-Diaminoheptanedioate (R02735, EC 5.1.1.7). Catalysed by diaminopimelate epimerase: dapF (CATMQ487_01210).
  meso-2,6-Diaminoheptanedioate => L-Lysine. meso-2,6-Diaminoheptanedioate <=> L-Lysine + CO2 (R00451, EC 4.1.1.20). Catalysed by diaminopimelate decarboxylase: lysA (CATMQ487_09330).
  D-Lysine => 6-Amino-2-oxohexanoate. D-Lysine + 2-Oxo acid <=> 6-Amino-2-oxohexanoate + D-Amino acid (R02851, EC 2.6.1.21). Catalysed by D-alanine transaminase: CATMQ487_03120.
